Ptprm
Organism: Rattus norvegicus

Ligands in cell-cell communication lists:
1. Ptprm: listed by ConnectomeDB2025; inferred from the human pair; PMID 8394372